# Drug metabolism - cytochrome P450 - Formica exsecta (narrow-headed ant)
KEGG pathway fex00982
Organism: Formica exsecta (narrow-headed ant) (Eukaryotes > Animals > Insects > Hymenoptera)
The steps and any description are KEGG's general ones. This genome's genes are matched to them by orthology.
Class: Metabolism > Xenobiotics biodegradation and metabolism

[Reactions]
- Morphine (BAN) => Morphine-3-glucuronide. Morphine + UDP-glucuronate <=> Morphine-3-glucuronide + UDP (R08262, EC 2.4.1.17). Catalysed by glucuronosyltransferase: 115233779, 115234905, 115236001, 115238881, 115239070, 115239161, 115241062, 115241943.
- Morphine (BAN) => Morphine-6-glucuronide. Morphine + UDP-glucuronate <=> Morphine-6-glucuronide + UDP (R08263, EC 2.4.1.17). Catalysed by glucuronosyltransferase: 115233779, 115234905, 115236001, 115238881, 115239070, 115239161, 115241062, 115241943.
- Codeine (USP) => Codeine-6-glucuronide. UDP-glucuronate + Codeine <=> UDP + Codeine-6-glucuronide (R08261, EC 2.4.1.17). Catalysed by glucuronosyltransferase: 115233779, 115234905, 115236001, 115238881, 115239070, 115239161, 115241062, 115241943.
- Aldophosphamide => 4-Glutathionyl cyclophosphamide. Aldophosphamide + Glutathione <=> 4-Glutathionyl cyclophosphamide + H2O (R08280, EC 2.5.1.18). Catalysed by glutathione S-transferase: 115236098, 115236721, 115237135, 115240061, 115240062, 115245238, Mgstl (115246107), gfzf (115246266); prostaglandin-H2 D-isomerase / glutathione transferase: 115236370, 115236371, 115236372, 115236373, 115242081.
- Aldophosphamide => Alcophosphamide. Aldophosphamide + NADH + H+ <=> Alcophosphamide + NAD+ (R08281, EC 1.1.1.1). Catalysed by S-(hydroxymethyl)glutathione dehydrogenase / alcohol dehydrogenase: Fdh (115237636).
- 2-Phenyl-1,3-propanediol monocarbamate => 3-Carbamoyl-2-phenylpropionaldehyde. 2-Phenyl-1,3-propanediol monocarbamate + NAD+ <=> 3-Carbamoyl-2-phenylpropionaldehyde + NADH + H+ (R08306, EC 1.1.1.1). Catalysed by S-(hydroxymethyl)glutathione dehydrogenase / alcohol dehydrogenase: Fdh.
- 4-Hydroxy-5-phenyltetrahydro-1,3-oxazin-2-one => 5-Phenyl-1,3-oxazinane-2,4-dione. 4-Hydroxy-5-phenyltetrahydro-1,3-oxazin-2-one + NAD+ <=> 5-Phenyl-1,3-oxazinane-2,4-dione + NADH + H+ (R08310, EC 1.1.1.1). Catalysed by S-(hydroxymethyl)glutathione dehydrogenase / alcohol dehydrogenase: Fdh.
